Thiamine diphosphate biosynthesis in Formivibrio citricus

Class: Cofactor biosynthesis. Proteins placed by automatic annotation (unreviewed entries).

Sub-pathway: thiamine phosphate from 4-amino-2-methyl-5-diphosphomethylpyrimidine and 4-methyl-5-(2-phosphoethyl)-thiazole
Step 1 of 1: thiamine phosphate synthase (EC 2.5.1.3). Genes: thiE (SAMN05660284_01611, A0A1I4ZFW6)
  4-methyl-5-(2-phosphooxyethyl)-thiazole + 4-amino-2-methyl-5-(diphosphooxymethyl)pyrimidine + H(+) = thiamine phosphate + diphosphate [RHEA:22328]
  2-(2-carboxy-4-methylthiazol-5-yl)ethyl phosphate + 4-amino-2-methyl-5-(diphosphooxymethyl)pyrimidine + 2 H(+) = thiamine phosphate + CO2 + diphosphate [RHEA:47848]
  2-[(2R,5Z)-2-carboxy-4-methylthiazol-5(2H)-ylidene]ethyl phosphate + 4-amino-2-methyl-5-(diphosphooxymethyl)pyrimidine + 2 H(+) = thiamine phosphate + CO2 + diphosphate [RHEA:47844]

Sub-pathway: thiamine diphosphate from thiamine phosphate
Step 1 of 1: thiamine-phosphate kinase (EC 2.7.4.16). Genes: thiL (SAMN05660284_00536, A0A1I4WBY7)
  thiamine phosphate + ATP = thiamine diphosphate + ADP [RHEA:15913]

Not placed at a step:
Member: phosphomethylpyrimidine synthase (EC 4.1.99.17). Genes: thiC (SAMN05660284_01387, A0A1I4YN24)
  5-amino-1-(5-phospho-beta-D-ribosyl)imidazole + S-adenosyl-L-methionine = 4-amino-2-methyl-5-(phosphooxymethyl)pyrimidine + CO + 5'-deoxyadenosine + formate + L-methionine + 3 H(+) [RHEA:24840]
Member: thiazole synthase (EC 2.8.1.10). Genes: thiG (SAMN05660284_02714, A0A1I5DPI4)
  [ThiS sulfur-carrier protein]-C-terminal-Gly-aminoethanethioate + 2-iminoacetate + 1-deoxy-D-xylulose 5-phosphate = [ThiS sulfur-carrier protein]-C-terminal Gly-Gly + 2-[(2R,5Z)-2-carboxy-4-methylthiazol-5(2H)-ylidene]ethyl phosphate + 2 H2O + H(+) [RHEA:26297]
Other members. Genes: SAMN05660284_01612 (A0A1I4ZG21)
